2-dehydro-3-deoxy-D-gluconate degradation in Xenorhabdus khoisanae

Class: Carbohydrate acid metabolism. Proteins placed by automatic annotation (unreviewed entries).

Sub-pathway: D-glyceraldehyde 3-phosphate and pyruvate from 2-dehydro-3-deoxy-D-gluconate
Step 2 of 2: 2-dehydro-3-deoxy-phosphogluconate aldolase (EC 4.1.2.14); 2-dehydro-3-deoxy-phosphogluconate/2-dehydro-3-deoxy-6-phosphogalactonate aldolase (EC 4.1.2.55). Genes: AB204_19720 (A0A0J5FMG3), AB204_15295 (A0A0J5IM67)
  2-dehydro-3-deoxy-6-phospho-D-gluconate = D-glyceraldehyde 3-phosphate + pyruvate [RHEA:17089]
